Organism: Oryza nivara
Source: OnivaraCyc enzyme list, placed on PMN pathways by enzyme name (computationally predicted pathway/genome database)
The source copy stores no step order; order and directions below are inferred from shared metabolites.

Reactions in order:
1. GDP-β-L-gulose <=> GDP-α-D-mannose (EC 5.1.3)
   no enzyme is linked to this step in the database
2. GDP-α-D-mannose <=> GDP-β-L-galactose (EC 5.1.3.18)
   enzyme: GDP-D-mannose:GDP-L-gulose epimerase, encoded by ONIVA11G18130, ONIVA10G09450

Genes (2): ONIVA11G18130, ONIVA10G09450

The pathway described above is: GDP-L-galactose biosynthesis

Identifier: PWY-5115
Pathway class: GDP-sugar Biosynthesis
Linked pathways: GDP-α-D-mannose -> GDP-mannose biosynthesis; GDP-β-L-galactose -> L-ascorbate biosynthesis I (L-galactose pathway)
Evidence in the reference record: computational

Summary (from the reference record of this pathway):
General Information: GDP-L-galactose is a nucleotide-sugar that is used as biosynthetic precursor of L-galactosyl residues in polysaccharides and oligosaccharides in plants [PMID 15134748, 14991405]. The L-galactosyl residues of cell wall polysaccharides, as well as those of glycoproteins only represent relatively minor components of those compounds, which helps explain the relative scarcity of information available concerning their biosynthesis. Importantly, GDP-L-galactose is also used in L-ascorbate biosynthesis I (L-galactose pathway) in plants. Enzymatic steps: The key enzyme for the conversion of GDP-D-mannose to GDP-L-galactose is the bifunctional GDP-D-mannose 3",5"-epimerase (GME) which catalyzes the reversible, dual epimerization of GDP-D-mannose into both GDP-L-galactose and GDP-L-gulose [PMID 12954627, 16413588].
